A KEGG organism pathway
Organism: Panthera leo (lion) (Eukaryotes > Animals > Mammals > Carnivora)
Derived from the reference map by orthology, which does not show that the pathway is active here.

## Reaction sequence 1
1. Lactosylceramide => Globotriaosylceramide. UDP-D-galactose + Lactosylceramide <=> UDP + Globotriaosylceramide (R05960, EC 2.4.1.228). Catalysed by lactosylceramide 4-alpha-galactosyltransferase: A4GALT (122225220).
2. Globotriaosylceramide => Globoside. UDP-N-acetyl-D-galactosamine + Globotriaosylceramide <=> UDP + Globoside (R05962, EC 2.4.1.79). Catalysed by galactosylgalactosylglucosylceramide beta-D-acetylgalactosaminyltransferase: B3GALNT1 (122229618).

## Further reactions
Lactosylceramide => iGb3-Cer. UDP-D-galactose + Lactosylceramide <=> UDP + iGb3-Cer (R11320, EC 2.4.1.87). Catalysed by alpha-1,3-galactosyltransferase 2: A3GALT2 (122225846).
iGb3-Cer => iGb4-Cer. UDP-N-acetyl-D-galactosamine + iGb3-Cer <=> UDP + iGb4-Cer (R11321, EC 2.4.1.79). Catalysed by galactosylgalactosylglucosylceramide beta-D-acetylgalactosaminyltransferase: B3GALNT1.
iGb4-Cer => (Gal)2 (GalNAc)2 (Glc)1 (Cer)1. UDP-N-acetyl-D-galactosamine + iGb4-Cer <=> UDP + G02977 (R11322, EC 2.4.1.88). Catalysed by globoside alpha-N-acetylgalactosaminyltransferase: GBGT1 (122205271).
Globoside => Globotriaosylceramide. H2O + Globoside <=> N-Acetyl-D-galactosamine + Globotriaosylceramide (R05963, EC 3.2.1.52). Catalysed by hexosaminidase: HEXA (122221829), HEXB (122230172).
Globoside => Galactosylgloboside. UDP-D-galactose + Globoside <=> UDP + Galactosylgloboside (R05964, EC 2.4.1.-). Catalysed by beta-1,3-galactosyltransferase 5: B3GALT5 (122230134).
(Gal)4 (GalNAc)1 (Glc)1 (GlcNAc)1 (Cer)1 => (Gal)4 (GalNAc)1 (Glc)1 (GlcNAc)1 (LFuc)1 (Cer)1. GDP-L-fucose + G00103 <=> GDP + G00104 (R05904, EC 2.4.1.152). Catalysed by 4-galactosyl-N-acetylglucosaminide 3-alpha-L-fucosyltransferase: FUT9 (122219106).
Galactosylgloboside => Monosialylgalactosylgloboside. CMP-N-acetylneuraminate + Galactosylgloboside <=> CMP + Monosialylgalactosylgloboside (R05967, EC 2.4.3.2). Catalysed by beta-galactoside alpha-2,3-sialyltransferase (sialyltransferase 4A): ST3GAL1 (122211070); beta-galactoside alpha-2,3-sialyltransferase (sialyltransferase 4B): ST3GAL2 (122208051).
Monosialylgalactosylgloboside => V3(NeuAc)2-Gb5Cer. Monosialylgalactosylgloboside + CMP-N-acetylneuraminate <=> V3(NeuAc)2-Gb5Cer + CMP (R13175, EC 2.4.3.8). Catalysed by alpha-N-acetylneuraminate alpha-2,8-sialyltransferase (sialyltransferase 8A): ST8SIA1 (122224343).
Galactosylgloboside => Globo-H. GDP-L-fucose + Galactosylgloboside <=> GDP + Globo-H (R05968, EC 2.4.1.69). Catalysed by galactoside 2-L-fucosyltransferase 1/2: FUT1 (122208178), FUT2 (122208558), 122208932.
Globo-H => Globo-A. Globo-H + UDP-N-acetyl-D-galactosamine <=> Globo-A + UDP (R13171, EC 2.4.1.40). Catalysed by histo-blood group ABO system transferase: 122204438.
Globo-H => Globo-B. Globo-H + UDP-D-galactose <=> Globo-B + UDP (R13172, EC 2.4.1.37). Catalysed by histo-blood group ABO system transferase: 122204438.
Globoside => Forssman antigen. UDP-N-acetyl-D-galactosamine + Globoside <=> UDP + Forssman antigen (R05965, EC 2.4.1.88). Catalysed by globoside alpha-N-acetylgalactosaminyltransferase: GBGT1.
Forssman antigen => Globoside. H2O + Forssman antigen <=> N-Acetyl-D-galactosamine + Globoside (R05966, EC 3.2.1.49). Catalysed by alpha-N-acetylgalactosaminidase: NAGA (122225203).
Globoside => IV4-alpha-Gal-Gb4Cer. UDP-D-galactose + Globoside <=> UDP + IV4-alpha-Gal-Gb4Cer (R11376, EC 2.4.1.228). Catalysed by lactosylceramide 4-alpha-galactosyltransferase: A4GALT.
IV4-alpha-Gal-Gb4Cer => NORint. UDP-N-acetyl-D-galactosamine + IV4-alpha-Gal-Gb4Cer <=> UDP + NORint (R11379, EC 2.4.1.79). Catalysed by galactosylgalactosylglucosylceramide beta-D-acetylgalactosaminyltransferase: B3GALNT1.
NORint => NOR2 antigen. UDP-D-galactose + NORint <=> UDP + NOR2 antigen (R11377, EC 2.4.1.228). Catalysed by lactosylceramide 4-alpha-galactosyltransferase: A4GALT.

The pathway described above: Glycosphingolipid biosynthesis - globo and isoglobo series - Panthera leo (lion)
KEGG pathway plez00603
Class: Metabolism > Glycan biosynthesis and metabolism

## Modules complete in this genome
Glycosphingolipid biosynthesis, globo-series, LacCer => Gb4Cer (M00068)
